tyrosinemia type I pathway
Canis lupus familiaris, Rat Genome Database Pathway Ontology annotations

Type I tyrosinemia results from defects in the fumarylacetoacetate hydrolase (FAH) enzyme that catalyzes the last step in the tyrosine degradation pathway.

Identifier: PW:0001608
Synonyms: hepatorenal tyrosinemia pathway; tyrosinemia type I disease pathway
Parent terms: is a tyrosinemia pathway
Evidence codes: ISO sequence orthology

Genes annotated directly: ISO from SMPDB (18):
- COMT (catechol-O-methyltransferase)
- LOC100856533 (alcohol dehydrogenase E chain)
- HAAO (3-hydroxyanthranilate 3,4-dioxygenase)
- GOT1 (glutamic-oxaloacetic transaminase 1)
- GSTZ1 (glutathione S-transferase zeta 1)
- TAT (tyrosine aminotransferase)
- MAOA (monoamine oxidase A)
- DBH (dopamine beta-hydroxylase)
- HPD (4-hydroxyphenylpyruvate dioxygenase)
- DCT (dopachrome tautomerase)
- FAH (fumarylacetoacetate hydrolase)
- HGD (homogentisate 1,2-dioxygenase)
- DDC (dopa decarboxylase)
- AOC1 (amine oxidase copper containing 1)
- ALDH3A1 (aldehyde dehydrogenase 3 family member A1)
- TYR (tyrosinase)
- PNMT (phenylethanolamine N-methyltransferase)
- MIF (macrophage migration inhibitory factor)
